Organism: Trifolium pratense
Source: PlantRegMap
Method: promoter scan with the factor's binding motif, no further support

Genes with the motif in their promoter (330):
Tp57577_TGAC_v2_gene14885, Tp57577_TGAC_v2_gene32284, Tp57577_TGAC_v2_gene3391, Tp57577_TGAC_v2_gene1048, Tp57577_TGAC_v2_gene9852, Tp57577_TGAC_v2_gene8888, Tp57577_TGAC_v2_gene17952, Tp57577_TGAC_v2_gene8611, Tp57577_TGAC_v2_gene25317, Tp57577_TGAC_v2_gene1692, Tp57577_TGAC_v2_gene3725, Tp57577_TGAC_v2_gene25811, Tp57577_TGAC_v2_gene6259, Tp57577_TGAC_v2_gene31626, Tp57577_TGAC_v2_gene37018, Tp57577_TGAC_v2_gene21331, Tp57577_TGAC_v2_gene35910, Tp57577_TGAC_v2_gene11324, Tp57577_TGAC_v2_gene31470, Tp57577_TGAC_v2_gene10640, Tp57577_TGAC_v2_gene3625, Tp57577_TGAC_v2_gene30259, Tp57577_TGAC_v2_gene36845, Tp57577_TGAC_v2_gene31318, Tp57577_TGAC_v2_gene25655,
Tp57577_TGAC_v2_gene14977, Tp57577_TGAC_v2_gene22410, Tp57577_TGAC_v2_gene29315, Tp57577_TGAC_v2_gene1373, Tp57577_TGAC_v2_gene4346, Tp57577_TGAC_v2_gene28403, Tp57577_TGAC_v2_gene14272, Tp57577_TGAC_v2_gene35860, Tp57577_TGAC_v2_gene13762, Tp57577_TGAC_v2_gene16667, Tp57577_TGAC_v2_gene17355, Tp57577_TGAC_v2_gene1660, Tp57577_TGAC_v2_gene30071, Tp57577_TGAC_v2_gene26628, Tp57577_TGAC_v2_gene14791, Tp57577_TGAC_v2_gene20956, Tp57577_TGAC_v2_gene8282, Tp57577_TGAC_v2_gene34282, Tp57577_TGAC_v2_gene15169, Tp57577_TGAC_v2_gene1051, Tp57577_TGAC_v2_gene26664, Tp57577_TGAC_v2_gene36656, Tp57577_TGAC_v2_gene18234, Tp57577_TGAC_v2_gene19608, Tp57577_TGAC_v2_gene30930,
Tp57577_TGAC_v2_gene25287, Tp57577_TGAC_v2_gene27879, Tp57577_TGAC_v2_gene23378, Tp57577_TGAC_v2_gene13343, Tp57577_TGAC_v2_gene8911, Tp57577_TGAC_v2_gene14857, Tp57577_TGAC_v2_gene13822, Tp57577_TGAC_v2_gene24021, Tp57577_TGAC_v2_gene11869, Tp57577_TGAC_v2_gene18865, Tp57577_TGAC_v2_gene35948, Tp57577_TGAC_v2_gene38090, Tp57577_TGAC_v2_gene7784, Tp57577_TGAC_v2_gene8139, Tp57577_TGAC_v2_gene2369, Tp57577_TGAC_v2_gene28428, Tp57577_TGAC_v2_gene29999, Tp57577_TGAC_v2_gene29263, Tp57577_TGAC_v2_gene27957, Tp57577_TGAC_v2_gene13008, Tp57577_TGAC_v2_gene11347, Tp57577_TGAC_v2_gene28235, Tp57577_TGAC_v2_gene39873, Tp57577_TGAC_v2_gene14109, Tp57577_TGAC_v2_gene33622,
Tp57577_TGAC_v2_gene12025, Tp57577_TGAC_v2_gene40445, Tp57577_TGAC_v2_gene28051, Tp57577_TGAC_v2_gene38823, Tp57577_TGAC_v2_gene9170, Tp57577_TGAC_v2_gene28517, Tp57577_TGAC_v2_gene2001, Tp57577_TGAC_v2_gene8323, Tp57577_TGAC_v2_gene9179, Tp57577_TGAC_v2_gene8402, Tp57577_TGAC_v2_gene18067, Tp57577_TGAC_v2_gene13296, Tp57577_TGAC_v2_gene19927, Tp57577_TGAC_v2_gene4500, Tp57577_TGAC_v2_gene40266, Tp57577_TGAC_v2_gene31640, Tp57577_TGAC_v2_gene12721, Tp57577_TGAC_v2_gene13619, Tp57577_TGAC_v2_gene16213, Tp57577_TGAC_v2_gene11364, Tp57577_TGAC_v2_gene7642, Tp57577_TGAC_v2_gene4309, Tp57577_TGAC_v2_gene23633, Tp57577_TGAC_v2_gene36811, Tp57577_TGAC_v2_gene14896,
Tp57577_TGAC_v2_gene2610, Tp57577_TGAC_v2_gene13061, Tp57577_TGAC_v2_gene10360, Tp57577_TGAC_v2_gene13878, Tp57577_TGAC_v2_gene27902, Tp57577_TGAC_v2_gene18077, Tp57577_TGAC_v2_gene2693, Tp57577_TGAC_v2_gene18022, Tp57577_TGAC_v2_gene24501, Tp57577_TGAC_v2_gene28553, Tp57577_TGAC_v2_gene33647, Tp57577_TGAC_v2_gene27430, Tp57577_TGAC_v2_gene6058, Tp57577_TGAC_v2_gene13774, Tp57577_TGAC_v2_gene25698, Tp57577_TGAC_v2_gene36385, Tp57577_TGAC_v2_gene2175, Tp57577_TGAC_v2_gene4167, Tp57577_TGAC_v2_gene19724, Tp57577_TGAC_v2_gene17035, Tp57577_TGAC_v2_gene30552, Tp57577_TGAC_v2_gene21306, Tp57577_TGAC_v2_gene40575, Tp57577_TGAC_v2_gene1645, Tp57577_TGAC_v2_gene30442,
Tp57577_TGAC_v2_gene32305, Tp57577_TGAC_v2_gene25987, Tp57577_TGAC_v2_gene9134, Tp57577_TGAC_v2_gene10476, Tp57577_TGAC_v2_gene15278, Tp57577_TGAC_v2_gene10365, Tp57577_TGAC_v2_gene2345, Tp57577_TGAC_v2_gene38782, Tp57577_TGAC_v2_gene34178, Tp57577_TGAC_v2_gene6758, Tp57577_TGAC_v2_gene17285, Tp57577_TGAC_v2_gene2720, Tp57577_TGAC_v2_gene12767, Tp57577_TGAC_v2_gene6322, Tp57577_TGAC_v2_gene26381, Tp57577_TGAC_v2_gene28212, Tp57577_TGAC_v2_gene18386, Tp57577_TGAC_v2_gene13953, Tp57577_TGAC_v2_gene2593, Tp57577_TGAC_v2_gene26921, Tp57577_TGAC_v2_gene3286, Tp57577_TGAC_v2_gene22820, Tp57577_TGAC_v2_gene4708, Tp57577_TGAC_v2_gene25321, Tp57577_TGAC_v2_gene32689,
Tp57577_TGAC_v2_gene6149, Tp57577_TGAC_v2_gene18672, Tp57577_TGAC_v2_gene39014, Tp57577_TGAC_v2_gene21260, Tp57577_TGAC_v2_gene8647, Tp57577_TGAC_v2_gene34047, Tp57577_TGAC_v2_gene2560, Tp57577_TGAC_v2_gene23508, Tp57577_TGAC_v2_gene15014, Tp57577_TGAC_v2_gene31774, Tp57577_TGAC_v2_gene40749, Tp57577_TGAC_v2_gene30151, Tp57577_TGAC_v2_gene16455, Tp57577_TGAC_v2_gene15422, Tp57577_TGAC_v2_gene15580, Tp57577_TGAC_v2_gene37777, Tp57577_TGAC_v2_gene37219, Tp57577_TGAC_v2_gene31765, Tp57577_TGAC_v2_gene23190, Tp57577_TGAC_v2_gene3313, Tp57577_TGAC_v2_gene16143, Tp57577_TGAC_v2_gene18390, Tp57577_TGAC_v2_gene12369, Tp57577_TGAC_v2_gene15060, Tp57577_TGAC_v2_gene27264,
Tp57577_TGAC_v2_gene30802, Tp57577_TGAC_v2_gene39399, Tp57577_TGAC_v2_gene19991, Tp57577_TGAC_v2_gene14089, Tp57577_TGAC_v2_gene18773, Tp57577_TGAC_v2_gene23883, Tp57577_TGAC_v2_gene9603, Tp57577_TGAC_v2_gene26468, Tp57577_TGAC_v2_gene5039, Tp57577_TGAC_v2_gene31237, Tp57577_TGAC_v2_gene18413, Tp57577_TGAC_v2_gene3716, Tp57577_TGAC_v2_gene13415, Tp57577_TGAC_v2_gene30732, Tp57577_TGAC_v2_gene18082, Tp57577_TGAC_v2_gene12878, Tp57577_TGAC_v2_gene30567, Tp57577_TGAC_v2_gene272, Tp57577_TGAC_v2_gene4476, Tp57577_TGAC_v2_gene5254, Tp57577_TGAC_v2_gene30428, Tp57577_TGAC_v2_gene3750, Tp57577_TGAC_v2_gene39494, Tp57577_TGAC_v2_gene7798, Tp57577_TGAC_v2_gene17907,
Tp57577_TGAC_v2_gene19258, Tp57577_TGAC_v2_gene31650, Tp57577_TGAC_v2_gene28556, Tp57577_TGAC_v2_gene15247, Tp57577_TGAC_v2_gene15546, Tp57577_TGAC_v2_gene4467, Tp57577_TGAC_v2_gene1509, Tp57577_TGAC_v2_gene25259, Tp57577_TGAC_v2_gene16487, Tp57577_TGAC_v2_gene20572, Tp57577_TGAC_v2_gene23410, Tp57577_TGAC_v2_gene13024, Tp57577_TGAC_v2_gene22276, Tp57577_TGAC_v2_gene12364, Tp57577_TGAC_v2_gene10944, Tp57577_TGAC_v2_gene3603, Tp57577_TGAC_v2_gene24286, Tp57577_TGAC_v2_gene8749, Tp57577_TGAC_v2_gene11491, Tp57577_TGAC_v2_gene5648, Tp57577_TGAC_v2_gene22984, Tp57577_TGAC_v2_gene4514, Tp57577_TGAC_v2_gene29151, Tp57577_TGAC_v2_gene748, Tp57577_TGAC_v2_gene29702,
Tp57577_TGAC_v2_gene30733, Tp57577_TGAC_v2_gene34004, Tp57577_TGAC_v2_gene4160, Tp57577_TGAC_v2_gene16438, Tp57577_TGAC_v2_gene7210, Tp57577_TGAC_v2_gene34838, Tp57577_TGAC_v2_gene30643, Tp57577_TGAC_v2_gene39931, Tp57577_TGAC_v2_gene5973, Tp57577_TGAC_v2_gene16794, Tp57577_TGAC_v2_gene6916, Tp57577_TGAC_v2_gene34705, Tp57577_TGAC_v2_gene1133, Tp57577_TGAC_v2_gene12473, Tp57577_TGAC_v2_gene3132, Tp57577_TGAC_v2_gene26457, Tp57577_TGAC_v2_gene38797, Tp57577_TGAC_v2_gene32317, Tp57577_TGAC_v2_gene22682, Tp57577_TGAC_v2_gene23590, Tp57577_TGAC_v2_gene10834, Tp57577_TGAC_v2_gene8704, Tp57577_TGAC_v2_gene9143, Tp57577_TGAC_v2_gene5117, Tp57577_TGAC_v2_gene12311,
Tp57577_TGAC_v2_gene2109, Tp57577_TGAC_v2_gene17117, Tp57577_TGAC_v2_gene36344, Tp57577_TGAC_v2_gene11804, Tp57577_TGAC_v2_gene36890, Tp57577_TGAC_v2_gene38904, Tp57577_TGAC_v2_gene40036, Tp57577_TGAC_v2_gene20149, Tp57577_TGAC_v2_gene35490, Tp57577_TGAC_v2_gene5741, Tp57577_TGAC_v2_gene1648, Tp57577_TGAC_v2_gene16006, Tp57577_TGAC_v2_gene25492, Tp57577_TGAC_v2_gene9224, Tp57577_TGAC_v2_gene14818, Tp57577_TGAC_v2_gene13695, Tp57577_TGAC_v2_gene36209, Tp57577_TGAC_v2_gene15373, Tp57577_TGAC_v2_gene3488, Tp57577_TGAC_v2_gene30824, Tp57577_TGAC_v2_gene36428, Tp57577_TGAC_v2_gene37547, Tp57577_TGAC_v2_gene26646, Tp57577_TGAC_v2_gene31118, Tp57577_TGAC_v2_gene6054,
Tp57577_TGAC_v2_gene31919, Tp57577_TGAC_v2_gene23224, Tp57577_TGAC_v2_gene31541, Tp57577_TGAC_v2_gene7791, Tp57577_TGAC_v2_gene21005, Tp57577_TGAC_v2_gene30617, Tp57577_TGAC_v2_gene7265, Tp57577_TGAC_v2_gene2683, Tp57577_TGAC_v2_gene10421, Tp57577_TGAC_v2_gene1544, Tp57577_TGAC_v2_gene14467, Tp57577_TGAC_v2_gene27072, Tp57577_TGAC_v2_gene21206, Tp57577_TGAC_v2_gene17100, Tp57577_TGAC_v2_gene12444, Tp57577_TGAC_v2_gene4862, Tp57577_TGAC_v2_gene39840, Tp57577_TGAC_v2_gene3705, Tp57577_TGAC_v2_gene611, Tp57577_TGAC_v2_gene37470, Tp57577_TGAC_v2_gene38801, Tp57577_TGAC_v2_gene30599, Tp57577_TGAC_v2_gene31698, Tp57577_TGAC_v2_gene18073, Tp57577_TGAC_v2_gene10856,
Tp57577_TGAC_v2_gene14365, Tp57577_TGAC_v2_gene6016, Tp57577_TGAC_v2_gene4213, Tp57577_TGAC_v2_gene33988, Tp57577_TGAC_v2_gene7732, Tp57577_TGAC_v2_gene15542, Tp57577_TGAC_v2_gene7647, Tp57577_TGAC_v2_gene32835, Tp57577_TGAC_v2_gene20877, Tp57577_TGAC_v2_gene1627, Tp57577_TGAC_v2_gene10145, Tp57577_TGAC_v2_gene10721, Tp57577_TGAC_v2_gene32584, Tp57577_TGAC_v2_gene34701, Tp57577_TGAC_v2_gene11416, Tp57577_TGAC_v2_gene23325, Tp57577_TGAC_v2_gene40865, Tp57577_TGAC_v2_gene6833, Tp57577_TGAC_v2_gene27667, Tp57577_TGAC_v2_gene35511, Tp57577_TGAC_v2_gene33713, Tp57577_TGAC_v2_gene37461, Tp57577_TGAC_v2_gene30687, Tp57577_TGAC_v2_gene8097, Tp57577_TGAC_v2_gene14330,
Tp57577_TGAC_v2_gene21812, Tp57577_TGAC_v2_gene3300, Tp57577_TGAC_v2_gene31823, Tp57577_TGAC_v2_gene27147, Tp57577_TGAC_v2_gene35544

Regulon: Tp57577_TGAC_v2_gene4100 targets
